A pathway in Rattus norvegicus.

Interactions (the order is not curated; it follows the arrows of the diagram):
1. Rab35 binds Ocrl (PMID 21706022)
2. Ocrl drives transcription or translation of PtdIns(4,5)P2 (PMID 21971085)
3. PtdIns(4,5)P2 => PtdIns(3,4,5)P3 + CDP-DAG (bound by Ezr:Rdx:Msn complex; catalysed by PCL; PMID 23012232, 20308985, 25748412)
4. [Phosphoinositides metabolism] -> PtdIns(4,5)P2
5. Kif23:Racgap1 complex binds PtdIns(4,5)P2
6. Kif23:Racgap1 complex binds Rhoa
7. Kif23:Racgap1 complex stimulates Anillin (Anlnl1)
8. Rhoa binds PtdIns(4,5)P2 (PMID 24914539)
9. Anillin (Anlnl1) binds PtdIns(4,5)P2 (PMID 22197245)
10. Anillin (Anlnl1) binds Rhoa (PMID 20178751)
11. Myl2 binds Anillin (Anlnl1) (PMID 20178751)
12. Myl2 stimulates Afap1
13. Myl2 stimulates Septin2
14. Afap1 binds Ezr:Rdx:Msn complex
15. Afap1 binds Anillin (Anlnl1) (PMID 20178751)
16. Afap1 stimulates Septin2
17. Ezr:Rdx:Msn complex binds Afap1
18. Septin2 binds Anillin (Anlnl1) (PMID 20178751)
19. Septin2 binds PtdIns(4,5)P2 (PMID 22197245)

Genes and proteins (12): Afap1, Kif23, Septin2, Ezr, Ocrl, Anlnl1, Rhoa, Myl2, Rdx, Racgap1, Msn, Rab35

Metabolites: PtdIns(4,5)P2, CDP-DAG, PtdIns(3,4,5)P3, PCL

This is the pathway: PtdIns(4,5)P2 in cytokinesis pathway
Organism: Rattus norvegicus. WikiPathways WP5199.
This pathway was inferred from Homo sapiens pathway WP5199.gpml (WP5199_r125330) with a 100.0% conversion rate.
Classified as: signaling pathway; phosphatidylinositol metabolic pathway; lipid signaling pathway; cell cycle pathway

Phosphatidylinositol 4,5-bisphosphate -- also known as PtdIns(4,5)P2 or PIP2 or PI(4,5)P2 -- acts as a central component in the process of bridge stability during the final steps of cytokinesis. Furthermore, PtdIns(4,5)P2 shows bidirectional interactions with many different metabolites such as anillin, ERM-complex. But also Septin2, F-actin and other depicted components visualized in the pathway are required to finalize cytokinesis between two sister cells.

Linked pathways: Phosphoinositides metabolism
References:
- Dambournet D et al. (2011) Rab35 GTPase and OCRL phosphatase remodel lipids and F-actin for successful cytokinesis. Nat Cell Biol. PMID 21706022
- Stith BJ (2015) Phospholipase C and D regulation of Src,calcium release and membrane fusion during Xenopus laevis development. Dev Biol. PMID 25748412
- Echard A (2012) Phosphoinositides and cytokinesis: the "PIP" of the iceberg. Cytoskeleton (Hoboken). PMID 23012232
- Liu J et al. (2012) Cleavage furrow organization requires PIP(2)-mediated recruitment of anillin. Curr Biol. PMID 22197245
- Zhang L et al. (2010) Anillin. Curr Biol. PMID 20178751
- Croisé P et al. (2014) Rho GTPases, phosphoinositides, and actin: a tripartite framework for efficient vesicular trafficking. Small GTPases. PMID 24914539
- Vicinanza M et al. (2011) OCRL controls trafficking through early endosomes via PtdIns4,5P₂-dependent regulation of endosomal actin. EMBO J. PMID 21971085
- Fehon RG et al. (2010) Organizing the cell cortex: the role of ERM proteins. Nat Rev Mol Cell Biol. PMID 20308985